Organism: Murinocardiopsis flavida. Proteins placed by automatic annotation (unreviewed entries).

Member: beta-ketoacyl-[acyl-carrier-protein] synthase III (EC 2.3.1.180). Genes: fabH (CLV63_11019, A0A2P8DHM4)
  malonyl-[ACP] + acetyl-CoA + H(+) = 3-oxobutanoyl-[ACP] + CO2 + CoA [RHEA:12080]
Member: 3-oxoacyl-[acyl-carrier-protein] reductase (EC 1.1.1.100). Genes: CLV63_106159 (A0A2P8DLQ6)
  a (3R)-hydroxyacyl-[ACP] + NADP(+) = a 3-oxoacyl-[ACP] + NADPH + H(+) [RHEA:17397]
Member: beta-ketoacyl-[acyl-carrier-protein] synthase I (EC 2.3.1.41); beta-ketoacyl-[acyl-carrier-protein] synthase II (EC 2.3.1.179). Genes: CLV63_11021 (A0A2P8DHM2)
  a fatty acyl-[ACP] + malonyl-[ACP] + H(+) = a 3-oxoacyl-[ACP] + holo-[ACP] + CO2 [RHEA:22836]
  (9Z)-hexadecenoyl-[ACP] + malonyl-[ACP] + H(+) = 3-oxo-(11Z)-octadecenoyl-[ACP] + holo-[ACP] + CO2 [RHEA:55040]
Other members. Genes: acpP (CLV63_11020, A0A2P8DHP0)

Pathway: fatty acid biosynthesis (lipid metabolism) in Murinocardiopsis flavida.
